Organism: Homo sapiens

Components:
1. KCNA6 (Potassium voltage-gated channel subfamily A member 6, UniProt P17658)
2. KCNAB2 (Voltage-gated potassium channel subunit beta-2, UniProt Q13303)
3. KCNAB1 (Voltage-gated potassium channel subunit beta-1, UniProt Q14722)

hu.MAP: huMAP3_02341.1
Evidence: machine learning method evidence used in automatic assertion (ECO:0008004)

Complex: Predicted complex KCNA6-KCNAB1-KCNAB2
Complex Portal accession: CPX-15633